Organism: Carpinus fangiana
Source: MapMan bin assignment (PLAZA 5.0)

Genes assigned to this bin (16):
Cfa013927, Cfa015951, Cfa023540, Cfa009440, Cfa020740, Cfa006036, Cfa001649, Cfa011976, Cfa008005, Cfa004446, Cfa000538, Cfa002957, Cfa011308, Cfa000895, Cfa018717, Cfa003787

MapMan bin: RNA biosynthesis > transcriptional regulation > B3  transcription factor superfamily > transcription factor (ARF)
Identifier: 15.5.5.1
Parent bin: RNA biosynthesis > transcriptional regulation > B3  transcription factor superfamily
